Phytohormone action > ethylene > perception and signal transduction > receptor regulatory factor (TRP1)
Populus trichocarpa, MapMan bin assignment (PLAZA 5.0)

Identifier: 11.5.2.3
Parent bin: Phytohormone action > ethylene > perception and signal transduction

Genes assigned to this bin (2):
- LOC7465983 (uncharacterized LOC7465983)
- LOC7493364 (uncharacterized LOC7493364)
